# Arginine biosynthesis - Magnetospirillum gryphiswaldense MSR-1
KEGG pathway mgry00220
Organism: Magnetospirillum gryphiswaldense MSR-1 (Prokaryotes > Bacteria > Alphaproteobacteria > Magnetospirillum)
Projected from a reference pathway through KEGG orthologs, so not all of it need apply to this organism.
Class: Metabolism > Amino acid metabolism

Ornithine biosynthesis, glutamate => ornithine (module M00028, complete in this genome)
1. L-Glutamate => N-Acetyl-L-glutamate. Acetyl-CoA + L-Glutamate <=> CoA + N-Acetyl-L-glutamate (R00259, EC 2.3.1.1). Catalysed by glutamate N-acetyltransferase / amino-acid N-acetyltransferase: argJ (MSR1_33790).
2. N-Acetyl-L-glutamate => N-Acetyl-L-glutamate 5-phosphate. ATP + N-Acetyl-L-glutamate <=> ADP + N-Acetyl-L-glutamate 5-phosphate (R02649, EC 2.7.2.8). Catalysed by acetylglutamate kinase: argB (MSR1_25600).
3. N-Acetyl-L-glutamate 5-phosphate => N-Acetyl-L-glutamate 5-semialdehyde. N-Acetyl-L-glutamate 5-semialdehyde + Orthophosphate + NADP+ <=> N-Acetyl-L-glutamate 5-phosphate + NADPH + H+ (R03443, EC 1.2.1.38). Catalysed by N-acetyl-gamma-glutamyl-phosphate reductase: argC (MSR1_36270).
4. N-Acetyl-L-glutamate 5-semialdehyde => N-Acetylornithine. N-Acetylornithine + 2-Oxoglutarate <=> N-Acetyl-L-glutamate 5-semialdehyde + L-Glutamate (R02283, EC 2.6.1.11). Catalysed by acetylornithine/N-succinyldiaminopimelate aminotransferase: aruC (MSR1_33980).
5. N-Acetylornithine => L-Ornithine. N-Acetylornithine + H2O <=> Acetate + L-Ornithine (R00669, EC 3.5.1.16). Catalysed by acetylornithine deacetylase: argE (MSR1_10710). Alternatively: N-Acetylornithine + L-Glutamate <=> L-Ornithine + N-Acetyl-L-glutamate (R02282, EC 2.3.1.35). Catalysed by glutamate N-acetyltransferase / amino-acid N-acetyltransferase: argJ.

Arginine biosynthesis, ornithine => arginine (module M00844, complete in this genome)
1. Carbamoyl phosphate + L-Ornithine => L-Citrulline. Carbamoyl phosphate + L-Ornithine <=> Orthophosphate + L-Citrulline (R01398, EC 2.1.3.3). Catalysed by ornithine carbamoyltransferase: argF (MSR1_33990).
2. L-Citrulline + L-Aspartate => N-(L-Arginino)succinate. ATP + L-Citrulline + L-Aspartate <=> AMP + Diphosphate + N-(L-Arginino)succinate (R01954, EC 6.3.4.5). Catalysed by argininosuccinate synthase: argG (MSR1_32330).
3. N-(L-Arginino)succinate => L-Arginine + Fumarate. N-(L-Arginino)succinate <=> Fumarate + L-Arginine (R01086, EC 4.3.2.1). Catalysed by argininosuccinate lyase: argH1 (MSR1_27910).

Further reactions
* N-Acetyl-L-citrulline => L-Citrulline. N-Acetyl-L-citrulline + H2O <=> Acetate + L-Citrulline (R09107, EC 3.5.1.16). Catalysed by acetylornithine deacetylase: argE.
* Ammonia => L-Glutamine. ATP + L-Glutamate + Ammonia <=> ADP + Orthophosphate + L-Glutamine (R00253, EC 6.3.1.2). Catalysed by glutamine synthetase: glnA (MSR1_01570).
* L-Glutamate <=> Ammonia. L-Glutamate + NAD+ + H2O <=> 2-Oxoglutarate + Ammonia + NADH + H+ (R00243, EC 1.4.1.2). Catalysed by glutamate dehydrogenase: gdhB_1 (MSR1_31790).
* L-Glutamine => Ammonia. L-Glutamine + H2O <=> L-Glutamate + Ammonia (R00256, EC 3.5.1.2). Catalysed by phosphoribosylformylglycinamidine synthase subunit PurQ / glutaminase: purQ (MSR1_15020).
* Urea <=> Urea-1-carboxylate. ATP + Urea + HCO3- <=> ADP + Orthophosphate + Urea-1-carboxylate (R00774, EC 6.3.4.6). Catalysed by urea/guanidine carboxylase: accA1_1 (MSR1_01220).
* Urea-1-carboxylate => CO2. Urea-1-carboxylate + H2O <=> 2 CO2 + 2 Ammonia (R00005, EC 3.5.1.54). Catalysed by allophanate hydrolase: atzF (MSR1_01210).
* Urea => Ammonia + HCO3-. Urea + 2 H2O <=> HCO3- + 2 Ammonia (R13420, EC 3.5.1.5). Catalysed by urease subunit alpha: ureC1 (MSR1_02130); urease subunit beta: ureB1 (MSR1_02140); urease subunit gamma: ureA (MSR1_02150).
* 2-Oxoglutarate => L-Glutamate. L-Aspartate + 2-Oxoglutarate <=> Oxaloacetate + L-Glutamate (R00355, EC 2.6.1.1). Catalysed by aspartate aminotransferase: MSR1_24840.

Modules complete in this genome
* Ornithine biosynthesis, glutamate => ornithine (M00028)
* Arginine biosynthesis, ornithine => arginine (M00844)
